Organism: Petunia axillaris
Source: MapMan bin assignment (PLAZA 5.0)

Genes assigned to this bin (1):
- Peaxi162Scf00229g01118

MapMan bin: Protein biosynthesis > organelle machinery > mitochondrial ribosome > large ribosomal subunit proteome > component mtRPL1
Identifier: 17.7.1.1.1
Parent bin: Protein biosynthesis > organelle machinery > mitochondrial ribosome > large ribosomal subunit proteome
